Organism: Miscanthus sinensis
Source: MapMan bin assignment (PLAZA 5.0)

Component POLD1 (3):
Misin10G054200, Misin08G044800, Misin09G058900

Component POLD2 (2):
Misin01G499400, MisinT493200

Component POLD3 (2):
MisinT197100, Misin06G013900

Component POLD4 (7):
Misin03G246400, Misin04G056700, Misin04G249900, Misin07G160400, Misin09G084800, Misin13G034200, MisinT218500

MapMan bin: Cell cycle organisation > DNA replication > elongation > DNA polymerase delta complex
Identifier: 13.2.3.2
Parent bin: Cell cycle organisation > DNA replication > elongation
Child terms with annotated genes: Cell cycle organisation > DNA replication > elongation > DNA polymerase delta complex > component POLD1 (3); Cell cycle organisation > DNA replication > elongation > DNA polymerase delta complex > component POLD2 (2); Cell cycle organisation > DNA replication > elongation > DNA polymerase delta complex > component POLD3 (2); Cell cycle organisation > DNA replication > elongation > DNA polymerase delta complex > component POLD4 (7)
